BSG: predicted functional interactions
Reactome functional interaction network. Organism: Homo sapiens.

BSG has a predicted functional interaction (classifier score) with LAMP1 (0.88), MCAM (0.92), NRP1 (0.91), RAB8A (0.88), RAC1 (0.89), SPTBN4 (0.88), TFRC (0.88).